Pathway: O-Antigen nucleotide sugar biosynthesis - Emiliania huxleyi
KEGG pathway ehx00541
Organism: Emiliania huxleyi (Eukaryotes > Protists > other Eukaryota > Haptophyta)
Derived from the reference map by orthology, which does not show that the pathway is active here.
Class: Metabolism > Glycan biosynthesis and metabolism

[GDP-L-Fuc biosynthesis, GDP-Man => GDP-L-Fuc (module M01016, complete in this genome)]
(1) GDP-mannose => GDP-4-dehydro-6-deoxy-D-mannose. GDP-mannose <=> GDP-4-dehydro-6-deoxy-D-mannose + H2O (R00888, EC 4.2.1.47). Catalysed by GDPmannose 4,6-dehydratase: EMIHUDRAFT_310372, EMIHUDRAFT_434640.
(2) GDP-4-dehydro-6-deoxy-D-mannose => GDP-L-fucose. GDP-L-fucose + NADP+ <=> GDP-4-dehydro-6-deoxy-D-mannose + NADPH + H+ (R05692, EC 1.1.1.271). Catalysed by GDP-L-fucose synthase: EMIHUDRAFT_206625.

[CMP-KDO biosynthesis, ribulose-5P => CMP-KDO (module M00063, partly present)]
(1) D-Ribulose 5-phosphate <=> D-Arabinose 5-phosphate. Reaction R01530. No gene is listed for this step.
(2) D-Arabinose 5-phosphate => 3-Deoxy-D-manno-octulosonate 8-phosphate. 3-Deoxy-D-manno-octulosonate 8-phosphate + Orthophosphate <=> Phosphoenolpyruvate + D-Arabinose 5-phosphate + H2O (R03254, EC 2.5.1.55). Catalysed by 2-dehydro-3-deoxyphosphooctonate aldolase (KDO 8-P synthase): EMIHUDRAFT_62050.
(3) 3-Deoxy-D-manno-octulosonate 8-phosphate => 3-Deoxy-D-manno-octulosonate. Reaction R03350. No gene is listed for this step.
(4) 3-Deoxy-D-manno-octulosonate => CMP-3-deoxy-D-manno-octulosonate. CTP + 3-Deoxy-D-manno-octulosonate <=> Diphosphate + CMP-3-deoxy-D-manno-octulosonate (R03351, EC 2.7.7.38). Catalysed by 3-deoxy-manno-octulosonate cytidylyltransferase (CMP-KDO synthetase): EMIHUDRAFT_230715, EMIHUDRAFT_233443, EMIHUDRAFT_57290.

[Further reactions]
UDP-glucose => UDP-glucuronate. UDP-glucose + H2O + 2 NAD+ <=> UDP-glucuronate + 2 NADH + 2 H+ (R00286, EC 1.1.1.22). Catalysed by UDPglucose 6-dehydrogenase: EMIHUDRAFT_423315, EMIHUDRAFT_443171, EMIHUDRAFT_444126.
N-Acetylneuraminate 9-phosphate => N-Acetylneuraminate. N-Acetylneuraminate 9-phosphate + H2O <=> N-Acetylneuraminate + Orthophosphate (R01805, EC 3.1.3.29). Catalysed by N-acylneuraminate-9-phosphatase: EMIHUDRAFT_208925.
N-Acetylneuraminate <=> CMP-N-acetylneuraminate. CTP + N-Acetylneuraminate <=> Diphosphate + CMP-N-acetylneuraminate (R01117, EC 2.7.7.43). Catalysed by N-acylneuraminate/3-deoxy-D-glycero-D-galacto-nononate cytidylyltransferase: NANT1 (EMIHUDRAFT_442878), EMIHUDRAFT_445636.
3-Deoxy-D-glycero-D-galacto-non-2-ulopyranosonate => CMP-3-deoxy-D-glycero-D-galacto-non-2-ulopyranosonate. CTP + 3-Deoxy-D-glycero-D-galacto-non-2-ulopyranosonate <=> Diphosphate + CMP-3-deoxy-D-glycero-D-galacto-non-2-ulopyranosonate (R11441, EC 2.7.7.92). Catalysed by N-acylneuraminate/3-deoxy-D-glycero-D-galacto-nononate cytidylyltransferase: NANT1, EMIHUDRAFT_445636.
UDP-glucose => UDP-4-dehydro-6-deoxy-D-glucose. UDP-glucose <=> UDP-4-dehydro-6-deoxy-D-glucose + H2O (R00293, EC 4.2.1.76). Catalysed by UDP-glucose 4,6-dehydratase: TGD (EMIHUDRAFT_364950), EMIHUDRAFT_367182, EMIHUDRAFT_433184, EMIHUDRAFT_442934.
D-Mannose 1-phosphate <=> GDP-mannose. GTP + D-Mannose 1-phosphate <=> Diphosphate + GDP-mannose (R00885, EC 2.7.7.13). Catalysed by mannose-1-phosphate guanylyltransferase: EMIHUDRAFT_354141, EMIHUDRAFT_363030, EMIHUDRAFT_434761, EMIHUDRAFT_445627.
N-Glycoloyl-neuraminate <=> CMP-N-glycoloylneuraminate. CTP + N-Glycoloyl-neuraminate <=> Diphosphate + CMP-N-glycoloylneuraminate (R04215, EC 2.7.7.43). Catalysed by N-acylneuraminate/3-deoxy-D-glycero-D-galacto-nononate cytidylyltransferase: NANT1, EMIHUDRAFT_445636.
Ferricytochrome b5 => Ferrocytochrome b5. NADH + 2 Ferricytochrome b5 <=> NAD+ + 2 Ferrocytochrome b5 + H+ (R00100, EC 1.6.2.2). Catalysed by cytochrome-b5 reductase: EMIHUDRAFT_101090, EMIHUDRAFT_245144, EMIHUDRAFT_373005, EMIHUDRAFT_434183, EMIHUDRAFT_44617, EMIHUDRAFT_455000, EMIHUDRAFT_58134, EMIHUDRAFT_62515, EMIHUDRAFT_62759, EMIHUDRAFT_66963, EMIHUDRAFT_76556.
N-Acetylneuraminate => N-Acetyl-D-mannosamine. N-Acetylneuraminate <=> N-Acetyl-D-mannosamine + Pyruvate (R01811, EC 4.1.3.3). Catalysed by N-acetylneuraminate lyase: EMIHUDRAFT_367275, EMIHUDRAFT_437491.
D-Glucose 1-phosphate <=> UDP-glucose. UTP + D-Glucose 1-phosphate <=> Diphosphate + UDP-glucose (R00289, EC 2.7.7.64, 2.7.7.9). Catalysed by UTP--glucose-1-phosphate uridylyltransferase: EMIHUDRAFT_426881; UDP-sugar pyrophosphorylase: EMIHUDRAFT_426133, EMIHUDRAFT_427850, EMIHUDRAFT_454930, EMIHUDRAFT_51739, EMIHUDRAFT_68020, EMIHUDRAFT_74985.
N-Acetyl-alpha-D-glucosamine 1-phosphate => UDP-N-acetyl-alpha-D-glucosamine. UTP + N-Acetyl-alpha-D-glucosamine 1-phosphate <=> Diphosphate + UDP-N-acetyl-alpha-D-glucosamine (R00416, EC 2.7.7.23). Catalysed by UDP-N-acetylglucosamine/UDP-N-acetylgalactosamine diphosphorylase: EMIHUDRAFT_209442, EMIHUDRAFT_209443, EMIHUDRAFT_209542, EMIHUDRAFT_209543.

[Compounds on the reference map, across all species]
UDP-glucose; UDP-N-acetyl-alpha-D-glucosamine; GDP-mannose; D-Glucose 1-phosphate; CMP-N-acetylneuraminate; UDP-glucuronate; D-Ribulose 5-phosphate; UDP-N-acetyl-D-galactosamine; N-Acetylneuraminate; D-Mannose 6-phosphate; GDP-L-fucose; CDP-glucose; D-Mannose 1-phosphate; N-Acetyl-D-mannosamine; dTDP-4-dehydro-beta-L-rhamnose; dTDP-glucose; Ferricytochrome b5; Ferrocytochrome b5; D-Arabinose 5-phosphate; UDP-N-acetyl-D-mannosamine; 3-Deoxy-D-manno-octulosonate; CDP-4-dehydro-6-deoxy-D-glucose; GDP-4-dehydro-6-deoxy-D-mannose; CDP-abequose; UDP-L-rhamnose; UDP-L-iduronate; GDP-6-deoxy-D-talose; GDP-6-deoxy-D-mannose; dTDP-6-deoxy-beta-L-talose; dTDP-L-rhamnose; N-Glycoloyl-neuraminate; CDP-3,6-dideoxy-D-glucose; CDP-3,6-dideoxy-D-mannose; CMP-N-glycoloylneuraminate; UDP-4-dehydro-6-deoxy-D-glucose; CMP-3-deoxy-D-manno-octulosonate; N-Acetyl-D-mannosamine 6-phosphate; dTDP-4-amino-4,6-dideoxy-D-glucose; CDP-4-dehydro-3,6-dideoxy-D-glucose; dTDP-4-amino-4,6-dideoxy-D-galactose; 3-Deoxy-D-manno-octulosonate 8-phosphate; N-Acetyl-alpha-D-glucosamine 1-phosphate; UDP-N-acetyl-2-amino-2-deoxy-D-glucuronate; UDP-2-acetamido-4-dehydro-2,6-dideoxyglucose; UDP-2-acetamido-4-amino-2,4,6-trideoxy-alpha-D-glucose; Sedoheptulose 7-phosphate; dTDP-4-acetamido-4,6-dideoxy-D-glucose; UDP-N-acetyl-D-mannosaminouronate; N-Acetylneuraminate 9-phosphate; ADP-D-glycero-beta-D-manno-heptose; ADP-L-glycero-beta-D-manno-heptose; dTDP-D-fucose; D-glycero-beta-D-manno-Heptose 7-phosphate; D-glycero-beta-D-manno-Heptose 1-phosphate; D-glycero-beta-D-manno-Heptose 1,7-bisphosphate; dTDP-4-oxo-6-deoxy-D-glucose; dTDP-3-oxo-6-deoxy-D-glucose; dTDP-3-amino-3,6-dideoxy-D-glucose; UDP-N-acetyl-D-galactosaminuronic acid; UDP-L-Ara4N; UDP-L-Ara4FN; UDP-L-Ara4O; Undecaprenyl phosphate alpha-L-Ara4FN; Undecaprenyl phosphate alpha-L-Ara4N; CDP-4-dehydro-3,6-dideoxy-D-glucose epimer; CDP-ascarylose; UDP-4-keto-rhamnose; UDP-2,3-diacetamido-2,3-dideoxy-alpha-D-glucuronate; UDP-2,3-diacetamido-2,3-dideoxy-alpha-D-mannuronate; UDP-2-acetamido-2,6-dideoxy-beta-L-arabino-hexos-4-ulose; D-glycero-alpha-D-manno-Heptose 7-phosphate; D-glycero-alpha-D-manno-Heptose 1,7-bisphosphate; D-glycero-alpha-D-manno-Heptose 1-phosphate; GDP-D-glycero-alpha-D-manno-heptose; dTDP-3-amino-3,6-dideoxy-alpha-D-galactopyranose; dTDP-3-dehydro-6-deoxy-alpha-D-galactopyranose; UDP-4-amino-4,6-dideoxy-N-acetyl-beta-L-altrosamine; UDP-2,4-bis(acetamido)-2,4,6-trideoxy-beta-L-altropyranose; 2,4-Bis(acetamido)-2,4,6-trideoxy-beta-L-altropyranose; Pseudaminic acid; CMP-pseudaminic acid; dTDP-3-acetamido-3,6-dideoxy-alpha-D-galactopyranose; UDP-N,N'-diacetylbacillosamine; UDP-2-acetamido-3-amino-2,3-dideoxy-alpha-D-glucuronate; UDP-2-acetamido-2-deoxy-alpha-D-ribo-hex-3-uluronate; dTDP-4-acetamido-4,6-dideoxy-alpha-D-galactose; N,N'-Diacetyllegionaminate; CMP-N,N'-diacetyllegionaminate; 2,4-Diacetamido-2,4,6-trideoxy-D-mannopyranose; GDP-4-dehydro-3,6-dideoxy-alpha-D-mannose; GDP-beta-L-colitose; GDP-4-amino-4,6-dideoxy-alpha-D-mannose; GDP-4-acetamido-4,6-dideoxy-alpha-D-mannose; dTDP-alpha-D-fucofuranose; UDP-2-acetamido-2,6-dideoxy-beta-L-talose; UDP-2-acetamido-2,6-dideoxy-beta-L-lyxo-4-hexulose; UDP-N-acetyl-beta-L-fucosamine; 3-Deoxy-D-glycero-D-galacto-non-2-ulopyranosonate; 3-Deoxy-D-glycero-D-galacto-non-2-ulopyranosonate 9-phosphate; CMP-3-deoxy-D-glycero-D-galacto-non-2-ulopyranosonate; UDP-2-acetamido-2-deoxy-alpha-D-galacturonamide; UDP-2,3-dideoxy-2-acetamido-3-acetamidino-alpha-D-mannuronic acid; UDP-2-acetamido-4-(D-alanylamino)-2,4,6-trideoxy-alpha-D-glucopyranose; UDP-2-acetamido-4-(D-alanylamino)-2,4,6-trideoxy-alpha-D-mannopyranose; 2-Acetamido-4-(D-alanylamino)-2,4,6-trideoxy-D-mannopyranose; 5-N-Acetyl-7-N-(D-alanyl)-legionaminic acid; CMP-5-N-acetyl-7-N-(D-alanyl)-legionaminic acid; UDP-2,4-diacetamido-2,4,6-trideoxy-beta-L-idose; UDP-2,4-diacetamido-2,4,6-trideoxy-beta-L-gulose; 2,4-Diacetamido-2,4,6-trideoxy-beta-L-gulose; 5,7-Diacetamido-3,5,7,9-tetradeoxy-L-glycero-D-galacto-non-2-ulosonic acid; CMP-5,7-diacetamido-3,5,7,9-tetradeoxy-L-glycero-D-galacto-non-2-ulosonic acid; dTDP-3-acetamido-3,6-dideoxy-alpha-D-glucose; UDP-2-acetamido-2,6-dideoxy-alpha-D-galactose; UDP-2-acetamido-2,6-dideoxy-alpha-D-glucose; UDP-2,6-dideoxy-2-acetamidino-beta-L-galactose; UDP-4-amino-4,6-dideoxy-N-acetyl-beta-L-idosamine; GDP-N-formyl-alpha-D-perosamine; UDP-2-acetamido-4-amino-2,4,6-trideoxy-D-galactose; UDP-2-acetamido-2-deoxy-L-altruronic acid; UDP-N-acetyl-alpha-D-xylosamine; UDP-yelosamine

[Modules complete in this genome]
GDP-L-Fuc biosynthesis, GDP-Man => GDP-L-Fuc (M01016)

[Related pathways]
Pentose phosphate pathway; Fructose and mannose metabolism; Amino sugar and nucleotide sugar metabolism
